Organism: Dyella marensis. Proteins placed by automatic annotation (unreviewed entries).

Sub-pathway: nicotinate D-ribonucleotide from nicotinate
Step 1 of 1: nicotinate phosphoribosyltransferase (EC 6.3.4.21). Genes: pncB (SAMN02799615_01455, A0A1I2CCB7)
  5-phospho-alpha-D-ribose 1-diphosphate + nicotinate + ATP + H2O = nicotinate beta-D-ribonucleotide + ADP + phosphate + diphosphate [RHEA:36163]

Sub-pathway: quinolinate from L-kynurenine
Step 1 of 3: kynurenine 3-monooxygenase (EC 1.14.13.9). Genes: kmo (SAMN02799615_00489, A0A1I1Y4I1)
  L-kynurenine + NADPH + O2 + H(+) = 3-hydroxy-L-kynurenine + NADP(+) + H2O [RHEA:20545]
Step 2 of 3: kynureninase (EC 3.7.1.3). Genes: kynU (SAMN02799615_01708, A0A1I2DJG5)
  L-kynurenine + H2O = anthranilate + L-alanine + H(+) [RHEA:16813]
  3-hydroxy-L-kynurenine + H2O = 3-hydroxyanthranilate + L-alanine + H(+) [RHEA:25143]
Step 3 of 3: 3-hydroxyanthranilate 3,4-dioxygenase (EC 1.13.11.6). Genes: nbaC (SAMN02799615_00537, A0A1I1Y8I5)
  3-hydroxyanthranilate + O2 = (2Z,4Z)-2-amino-3-carboxymuconate 6-semialdehyde [RHEA:17953]

Sub-pathway: nicotinate D-ribonucleotide from quinolinate
Step 1 of 1: nicotinate-nucleotide diphosphorylase (carboxylating) (EC 2.4.2.19). Genes: SAMN02799615_03549 (A0A1I2IKZ2)
  nicotinate beta-D-ribonucleotide + CO2 + diphosphate = quinolinate + 5-phospho-alpha-D-ribose 1-diphosphate + 2 H(+) [RHEA:12733]

Sub-pathway: deamido-NAD(+) from nicotinate D-ribonucleotide
Step 1 of 1: nicotinate-nucleotide adenylyltransferase (EC 2.7.7.18). Genes: nadD (SAMN02799615_01622, A0A1I2DA67)
  nicotinate beta-D-ribonucleotide + ATP + H(+) = deamido-NAD(+) + diphosphate [RHEA:22860]

Sub-pathway: NAD(+) from deamido-NAD(+) (L-Gln route)
Step 1 of 1: NAD(+) synthase (glutamine-hydrolyzing) (EC 6.3.5.1). Genes: nadE (SAMN02799615_02208, A0A1I2FBU2)
  deamido-NAD(+) + L-glutamine + ATP + H2O = L-glutamate + AMP + diphosphate + NAD(+) + H(+) [RHEA:24384]

Pathway: NAD(+) biosynthesis (cofactor biosynthesis) in Dyella marensis.
